Vitamins and Cofactor Biosynthesis in Oerskovia turbata NRRL B 8019
Subsystem of EMBL GEMs Oerskovia turbata NRRL B 8019, a genome-scale metabolic model of Oerskovia turbata NRRL B 8019. It holds 3 reactions and 3 genes.
The model file names no subsystems; reactions are grouped by the subsystem or pathway that their identifiers have in BiGG, VMH, KEGG or MetaCyc, so a group may be only a fragment of its pathway.

1. Acyl Carrier Protein Synthase, EC 3.6.1.-
   Coenzyme A + H2O → 2 H+ + Pantetheine 4'-phosphate + Adenosine 3',5'-bisphosphate  (cytosol)
   Genes: WP_030152501.1

2. 2C-methyl-D-erythritol 2,4 cyclodiphosphate dehydratase
   2-C-methyl-D-erythritol 2,4-cyclodiphosphate + H+ + Ferredoxin (reduced form 4:2) → 1-hydroxy-2-methyl-2-(E)-butenyl 4-diphosphate + H2O + Ferredoxin (oxidized form 4:2)  (cytosol)
   Genes: WP_036571084.1

3. Phosphopantothenate-cysteine ligase, EC 6.3.2.5
   D-4'-Phosphopantothenate + CTP + L-Cysteine → N-((R)-4-Phosphopantothenoyl)-L-cysteine + CDP + H+ + Phosphate  (cytosol)
   Genes: WP_030151366.1

Genes: WP_030152501.1, WP_036571084.1, WP_030151366.1